Organism: Triticum dicoccoides
Source: MapMan bin assignment (PLAZA 5.0)

Genes assigned to this bin (3):
- LOC119357084 (anamorsin homolog)
- TRIDC2BG084700
- TRIDC5AG019250

MapMan bin: Coenzyme metabolism > iron-sulfur cluster assembly machinery > cytosolic CIA system > assembly phase > electron donor complex > component DRE2
Identifier: 7.11.3.1.1.1
Parent bin: Coenzyme metabolism > iron-sulfur cluster assembly machinery > cytosolic CIA system > assembly phase > electron donor complex
